MapMan bin: Amino acid metabolism > biosynthesis > serine family > glycine > serine hydroxymethyltransferase (SHM)
Species: Erigeron canadensis
Database: MapMan bin assignment (PLAZA 5.0)
Identifier: 4.1.4.3.1
Parent bin: Amino acid metabolism > biosynthesis > serine family > glycine

Genes assigned to this bin (3):
- ECA238G2160
- ECA238G4429
- ECA236G3384
